MapMan bin: Multi-process regulation > UPR (Unfolded Protein Response) signalling > IRE1-bZIP60 pathway
Species: Sequoiadendron giganteum
Database: MapMan bin assignment (PLAZA 5.0)
Identifier: 27.11.1
Parent bin: Multi-process regulation > UPR (Unfolded Protein Response) signalling
Child terms with annotated genes: Multi-process regulation > UPR (Unfolded Protein Response) signalling > IRE1-bZIP60 pathway > transcription factor (bZIP60) (2); Multi-process regulation > UPR (Unfolded Protein Response) signalling > IRE1-bZIP60 pathway > regulatory mediator (SVB) (7)

Multi-process regulation > UPR (Unfolded Protein Response) signalling > IRE1-bZIP60 pathway > transcription factor (bZIP60) (2):
SEGI_32903, SEGI_12152

Multi-process regulation > UPR (Unfolded Protein Response) signalling > IRE1-bZIP60 pathway > regulatory mediator (SVB) (7):
SEGI_12273, SEGI_12731, SEGI_21896, SEGI_28433, SEGI_28900, SEGI_30491, SEGI_32876
